One subsystem of EMBL GEMs Calderihabitans maritimus KKC1, a genome-scale metabolic model of Calderihabitans maritimus KKC1: 5 reactions and 2 genes.
The model file names no subsystems; reactions are grouped by the subsystem or pathway that their identifiers have in BiGG, VMH, KEGG or MetaCyc, so a group may be only a fragment of its pathway.

reaction | equation | compartment | EC | gene rule | PMID
Nicotinate-mononucleotide adenylyltransferase | ATP + Deamino-NAD+ + L-Glutamine + H2O -> AMP + L-Glutamate + H+ + NAD+ + Diphosphate | cytosol | 6.3.5.1 | WP_088554957.1 | -
Nicotinamide ribonucleotide phosphohydrolase | H2O + NMN -> Phosphate + N Ribosylnicotinamide C11H15N2O5 | cytosol | 3.1.3.5 | WP_088555247.1 | -
Purine nucleoside phosphorylase | Phosphate + N Ribosylnicotinamide C11H15N2O5 <-> H+ + Nicotinamide + Alpha-D-Ribose 1-phosphate | cytosol | 2.4.2.1 | - | -
Nicotinate D-ribonucleotide synthase (ATP) | ATP + Nicotinate D-ribonucleoside -> ADP + H+ + Nicotinate D-ribonucleotide | cytosol | 2.7.1.173 | WP_088555247.1 | -
5'-nucleotidase | H2O + Nicotinate D-ribonucleotide -> Phosphate + Nicotinate D-ribonucleoside | cytosol | 3.1.3.5 | - | -

Subsystem: NAD Metabolism